Organism: Exiguobacterium sibiricum 255-15, genome GCF_000019905.1 (Bacilli); 9 of 10 orthologous groups of one pathway present.

- PyrB, Asparta (COG0540; Hte carbamoyltransferase, catalytic subunit): EXIG_RS09980 (WP_041261982.1, 299 aa)
- AllB, Dihydroorotase (COG0044; EC 3.5.2.3): EXIG_RS09975 (WP_012370815.1, 423 aa)
- PyrD, Dihydroorotate dehydrogenase (COG0167; EC 1.3.5.2): EXIG_RS09955 (WP_012370811.1, 309 aa)
- PyrE, Orotate phosphoribosyltransferase (COG0461; EC 2.4.2.10): EXIG_RS09945 (WP_012370809.1, 214 aa)
- PyrF, Orotidine-5'-phosphate decarboxylase (COG0284; EC 4.1.1.23): EXIG_RS09950 (WP_012370810.1, 232 aa)
- Adk, Adenylate kinase (COG0563; EC 2.7.4.3): EXIG_RS00775 (WP_012369030.1, 215 aa), EXIG_RS06975 (WP_012370230.1, 168 aa)
- PyrH, Uridylate kinase (COG0528; EC 2.7.4.22): EXIG_RS09495 (WP_012370719.1, 239 aa)
- Ndk, Nucleoside diphosphate kinase (COG0105; EC 2.7.4.6): EXIG_RS09230 (WP_012370667.1, 138 aa)
- PyrG, CTP synthase (UTP-ammonia lyase) (COG0504; EC 6.3.4.2): EXIG_RS13880 (WP_012371598.1, 531 aa)
Not found in this genome: PyrC (COG0418)

Pathway or system: Pyrimidine biosynthesis.
